Regulon: Araha.3172s0002 targets
Species: Arabidopsis halleri
Database: PlantRegMap
Method: promoter scan with the factor's binding motif, no further support

Genes with the motif in their promoter (55):
Araha.69836s0001, Araha.11900s0012, Araha.1454s0002, Araha.1421s0016, Araha.3034s0020, Araha.19195s0002, Araha.3864s0006, Araha.44131s0001, Araha.4197s0022, Araha.0034s0003, Araha.1403s0011, Araha.9521s0001, Araha.8175s0020, Araha.1122s0004, Araha.44503s0001, Araha.31350s0004, Araha.66739s0002, Araha.40956s0001, Araha.33979s0001, Araha.0656s0015, Araha.21010s0014, Araha.8400s0001, Araha.5150s0015, Araha.8400s0002, Araha.7988s0002,
Araha.0642s0005, Araha.17000s0002, Araha.41952s0002, Araha.12789s0001, Araha.1744s0009, Araha.4583s0007, Araha.8888s0006, Araha.17083s0009, Araha.6467s0004, Araha.1871s0001, Araha.9041s0004, Araha.5509s0004, Araha.1744s0004, Araha.1416s0008, Araha.18871s0007, Araha.0024s0008, Araha.6196s0010, Araha.8775s0008, Araha.0018s0032, Araha.25219s0011, Araha.14540s0005, Araha.22283s0004, Araha.44697s0002, Araha.7100s0007, Araha.18004s0016,
Araha.16937s0002, Araha.15691s0004, Araha.14019s0001, Araha.4861s0001, Araha.31673s0013
